Organism: Rattus norvegicus (translated from human by orthology)
Evidence: text mining, prediction, high-throughput screens or automatic expansion of pathway diagrams; not curated as such by hand

Text-mined or predicted regulation:
- Transcription factors without a cited paper, each regulates transcription of [this gene product]: A0A8I5ZMQ8, E2f4, Egr1, Esr1, Fos, Hnf4a [PAZAR, DoRothEA confidence D]; Satb1 [ARACNe-GTEx, ReMap, DoRothEA confidence C]; Spi1 [HOCOMOCO, JASPAR, PAZAR, DoRothEA confidence C]
- Phosphorylation at Ser194 by A0A8I6A6S0 [PhosphoNetworks]

Target: Zbtb44
Identifier: Q3SWU4
Protein name: Zinc finger and BTB domain-containing protein 44